A KEGG organism pathway
Organism: Microbacterium wangchenii (Prokaryotes > Bacteria > Actinomycetota > Microbacterium)
Projected from a reference pathway through KEGG orthologs, so not all of it need apply to this organism.

[Reaction sequence 1]
1. L-Glutamate => L-Glutamyl 5-phosphate. ATP + L-Glutamate <=> ADP + L-Glutamyl 5-phosphate (R00239, EC 2.7.2.11). Catalysed by glutamate 5-kinase: proB (E4K62_09740).
2. L-Glutamyl 5-phosphate => L-Glutamate 5-semialdehyde. L-Glutamate 5-semialdehyde + Orthophosphate + NADP+ <=> L-Glutamyl 5-phosphate + NADPH + H+ (R03313, EC 1.2.1.41). Catalysed by glutamate-5-semialdehyde dehydrogenase: E4K62_09735.
3. L-Glutamate 5-semialdehyde <=> (S)-1-Pyrroline-5-carboxylate. L-Glutamate 5-semialdehyde <=> (S)-1-Pyrroline-5-carboxylate + H2O (R03314). Non-enzymatic.
4. (S)-1-Pyrroline-5-carboxylate <=> L-Proline. L-Proline + NADP+ <=> (S)-1-Pyrroline-5-carboxylate + NADPH + H+ (R01251, EC 1.5.1.2). Catalysed by pyrroline-5-carboxylate reductase: E4K62_14945.

[Reaction sequence 2]
1. L-Proline => (S)-1-Pyrroline-5-carboxylate. L-Proline + Quinone <=> (S)-1-Pyrroline-5-carboxylate + Hydroquinone (R01253, EC 1.5.5.2). Catalysed by RHH-type transcriptional regulator, proline utilization regulon repressor / proline dehydrogenase / delta 1-pyrroline-5-carboxylate dehydrogenase: E4K62_14580, E4K62_16820.
2. (S)-1-Pyrroline-5-carboxylate <=> L-Glutamate 5-semialdehyde. L-Glutamate 5-semialdehyde <=> (S)-1-Pyrroline-5-carboxylate + H2O (R03314). Non-enzymatic.
3. L-Glutamate 5-semialdehyde => L-Glutamate. L-Glutamate 5-semialdehyde + NADP+ + H2O <=> L-Glutamate + NADPH + H+ (R13148, EC 1.2.1.88). Catalysed by RHH-type transcriptional regulator, proline utilization regulon repressor / proline dehydrogenase / delta 1-pyrroline-5-carboxylate dehydrogenase: E4K62_14580, E4K62_16820.

[Reaction sequence 3]
1. L-Ornithine <=> L-Glutamate 5-semialdehyde. L-Ornithine + 2-Oxoglutarate <=> L-Glutamate 5-semialdehyde + L-Glutamate (R00667, EC 2.6.1.13). Catalysed by ornithine--oxo-acid transaminase: rocD (E4K62_16810).
2. L-Glutamate 5-semialdehyde <=> (S)-1-Pyrroline-5-carboxylate. L-Glutamate 5-semialdehyde <=> (S)-1-Pyrroline-5-carboxylate + H2O (R03314). Non-enzymatic.
3. (S)-1-Pyrroline-5-carboxylate <=> L-Proline. L-Proline + NAD+ <=> (S)-1-Pyrroline-5-carboxylate + NADH + H+ (R01248, EC 1.5.1.2). Catalysed by pyrroline-5-carboxylate reductase: E4K62_14945. Alternatively: Reaction R01251 (E4K62_14945), as in step 4 of reaction sequence 1.
4. L-Proline => (S)-1-Pyrroline-5-carboxylate. Reaction R01253 (E4K62_14580, E4K62_16820), as in step 1 of reaction sequence 2.

[Reaction sequence 4 (genes listed for only part of it)]
1. L-Arginine => L-Ornithine. L-Arginine + H2O <=> L-Ornithine + Urea (R00551, EC 3.5.3.1). Catalysed by arginase: E4K62_05375, E4K62_17195. Alternatively: L-Arginine + 2 H2O <=> L-Ornithine + CO2 + 2 Ammonia (R13308, EC 3.5.3.27). Catalysed by arginine dihydrolase: E4K62_16815.
2. L-Ornithine => Putrescine. Reaction R00670. No gene is listed for this step.

[Further reactions]
* N4-Acetylaminobutanal => 4-Acetamidobutanoate. N4-Acetylaminobutanal + NAD+ + H2O <=> 4-Acetamidobutanoate + NADH + H+ (R05050, EC 1.2.1.3). Catalysed by aldehyde dehydrogenase (NAD+): E4K62_18085.
* 4-Guanidinobutanamide => 4-Guanidinobutanoate. 4-Guanidinobutanamide + H2O <=> 4-Guanidinobutanoate + Ammonia (R03180, EC 3.5.1.4). Catalysed by amidase: E4K62_00490, E4K62_05660, E4K62_13685.
* Agmatine => N-Carbamoylputrescine. Agmatine + H2O <=> N-Carbamoylputrescine + Ammonia (R01416, EC 3.5.3.12). Catalysed by agmatine deiminase: E4K62_13680.
* Putrescine => 4-Aminobutyraldehyde. Putrescine + Oxygen + H2O <=> 4-Aminobutyraldehyde + Ammonia + Hydrogen peroxide (R01151, EC 1.4.3.10). Catalysed by putrescine oxidase: E4K62_14230.
* 4-Aminobutyraldehyde => 4-Aminobutanoate. 4-Aminobutyraldehyde + NADP+ + H2O <=> 4-Aminobutanoate + NADPH + H+ (R01986, EC 1.2.1.3). Catalysed by aldehyde dehydrogenase (NAD+): E4K62_18085.
* 4-Aminobutyraldehyde => 4-Aminobutanoate. 4-Aminobutyraldehyde + NAD+ + H2O <=> 4-Aminobutanoate + NADH + H+ (R02549, EC 1.2.1.3). Catalysed by aldehyde dehydrogenase (NAD+): E4K62_18085.
* Putrescine => N-Acetylputrescine. Acetyl-CoA + Putrescine <=> CoA + N-Acetylputrescine (R01154, EC 2.3.1.57). Catalysed by diamine N-acetyltransferase: E4K62_04170.
* Creatinine <=> Creatine. Creatinine + H2O <=> Creatine (R01884, EC 3.5.2.10). Catalysed by creatinine amidohydrolase: E4K62_04305.
* Creatinine => N-Methylhydantoin. Creatinine + H2O <=> N-Methylhydantoin + Ammonia (R02922, EC 3.5.4.21). Catalysed by cytosine/creatinine deaminase: E4K62_04275.
* L-Glutamate 5-semialdehyde => L-Glutamate. L-Glutamate 5-semialdehyde + NAD+ + H2O <=> L-Glutamate + NADH + H+ (R00245, EC 1.2.1.88). Catalysed by RHH-type transcriptional regulator, proline utilization regulon repressor / proline dehydrogenase / delta 1-pyrroline-5-carboxylate dehydrogenase: E4K62_14580, E4K62_16820.
* (S)-1-Pyrroline-5-carboxylate => L-Glutamate. (S)-1-Pyrroline-5-carboxylate + NAD+ + 2 H2O <=> L-Glutamate + NADH + H+ (R00707, EC 1.2.1.88). Catalysed by RHH-type transcriptional regulator, proline utilization regulon repressor / proline dehydrogenase / delta 1-pyrroline-5-carboxylate dehydrogenase: E4K62_14580, E4K62_16820.
* L-1-Pyrroline-3-hydroxy-5-carboxylate => Hydroxyproline. Hydroxyproline + NAD+ <=> L-1-Pyrroline-3-hydroxy-5-carboxylate + NADH + H+ (R03291, EC 1.5.1.2). Catalysed by pyrroline-5-carboxylate reductase: E4K62_14945.
* L-1-Pyrroline-3-hydroxy-5-carboxylate => Hydroxyproline. Hydroxyproline + NADP+ <=> L-1-Pyrroline-3-hydroxy-5-carboxylate + NADPH + H+ (R03293, EC 1.5.1.2). Catalysed by pyrroline-5-carboxylate reductase: E4K62_14945.
* L-4-Hydroxyglutamate semialdehyde => L-erythro-4-Hydroxyglutamate. L-erythro-4-Hydroxyglutamate + NADH + H+ <=> L-4-Hydroxyglutamate semialdehyde + NAD+ + H2O (R05051, EC 1.2.1.88). Catalysed by RHH-type transcriptional regulator, proline utilization regulon repressor / proline dehydrogenase / delta 1-pyrroline-5-carboxylate dehydrogenase: E4K62_14580, E4K62_16820.
* L-erythro-4-Hydroxyglutamate => (4R)-4-Hydroxy-2-oxoglutarate. L-erythro-4-Hydroxyglutamate + 2-Oxoglutarate <=> (4R)-4-Hydroxy-2-oxoglutarate + L-Glutamate (R05052, EC 2.6.1.1). Catalysed by aspartate aminotransferase: E4K62_14345.
* L-1-Pyrroline-3-hydroxy-5-carboxylate => L-erythro-4-Hydroxyglutamate. L-1-Pyrroline-3-hydroxy-5-carboxylate + NAD+ + 2 H2O <=> L-erythro-4-Hydroxyglutamate + NADH + H+ (R04444, EC 1.2.1.88). Catalysed by RHH-type transcriptional regulator, proline utilization regulon repressor / proline dehydrogenase / delta 1-pyrroline-5-carboxylate dehydrogenase: E4K62_14580, E4K62_16820.
* L-1-Pyrroline-3-hydroxy-5-carboxylate => L-erythro-4-Hydroxyglutamate. L-1-Pyrroline-3-hydroxy-5-carboxylate + NADP+ + 2 H2O <=> L-erythro-4-Hydroxyglutamate + NADPH + H+ (R04445, EC 1.2.1.88). Catalysed by RHH-type transcriptional regulator, proline utilization regulon repressor / proline dehydrogenase / delta 1-pyrroline-5-carboxylate dehydrogenase: E4K62_14580, E4K62_16820.
* Peptide => L-Proline. Peptide + H2O <=> L-Proline + Peptide (R00135, EC 3.4.11.5). Catalysed by proline iminopeptidase: pip (E4K62_00935).

Name of this pathway: Arginine and proline metabolism - Microbacterium wangchenii
KEGG pathway mwa00330
Class: Metabolism > Amino acid metabolism

[Modules complete in this genome]
* Proline biosynthesis, glutamate => proline (M00015)
* Proline degradation, proline => glutamate (M00970)
